Receptor: Gria2
Organism: Rattus norvegicus
Protein name: Glutamate receptor 2

Ligands in cell-cell communication lists:
- Prrt1 (Proline-rich transmembrane protein 1): listed by ConnectomeDB2025; inferred from the human pair; PMID 34408636